Pyridoxal 5'-phosphate biosynthesis in Endocarpon pusillum

Class: Cofactor biosynthesis. Proteins placed by automatic annotation (unreviewed entries).

Member: pyridoxal 5'-phosphate synthase (glutamine hydrolyzing) (EC 4.3.3.6). Genes: PDX1 (GJ744_000088, A0A8H7EAI8)
  aldehydo-D-ribose 5-phosphate + D-glyceraldehyde 3-phosphate + L-glutamine = pyridoxal 5'-phosphate + L-glutamate + phosphate + 3 H2O + H(+) [RHEA:31507]
